One subsystem of EMBL GEMs Luteipulveratus mongoliensis MN07 A0370, a genome-scale metabolic model of Luteipulveratus mongoliensis MN07 A0370: 90 reactions and 85 genes.
The model file names no subsystems; reactions are grouped by the subsystem or pathway that their identifiers have in BiGG, VMH, KEGG or MetaCyc, so a group may be only a fragment of its pathway.

1. S-Propane-1,2-diol facilitated transport
   (S)-Propane-1,2-diol [extracellular space] <=> (S)-Propane-1,2-diol [cytosol]

2. 2hh24dd hydratase
   H2O + 2-Hydroxyhepta-2-4-dienedioate => 2,4-Dihydroxyhept-2-enedioate  (cytosol)
   Genes: WP_083450247.1

3. 2,4-dihydroxyhept-2-ene-1,7-dioic acid aldolase, EC 4.1.2.52
   2,4-Dihydroxyhept-2-enedioate => Pyruvate + Succinic semialdehyde  (cytosol)

4. Methylisocitrate lyase, EC 4.1.3.30
   Methylisocitrate <=> Pyruvate + Succinate  (cytosol)
   Genes: WP_052594893.1

5. 5-dehydro-D-gluconate reductase, EC 1.1.1.69
   5-Dehydro-D-gluconate + H+ + Nicotinamide adenine dinucleotide phosphate - reduced <=> D-Gluconate + Nicotinamide adenine dinucleotide phosphate  (cytosol)
   Genes: WP_052596029.1

6. Gluconokinase, EC 2.7.1.12
   ATP + D-Gluconate => 6-Phospho-D-gluconate + ADP + H+  (cytosol)
   Genes: WP_052595343.1

7. Arbutin 6-phosphate glucohydrolase, EC 3.2.1.86
   Arbutin 6-phosphate + H2O => D-Glucose 6-phosphate + Hydroquinone  (cytosol)
   Genes: WP_052589246.1 or WP_052594100.1

8. Phosphoglucomutase, EC 5.4.2.5
   D-Glucose 1-phosphate <=> D-Glucose 6-phosphate  (cytosol)
   Genes: WP_052590301.1 or WP_052594136.1

9. Alpha,alpha-trehalose-phosphate synthase (UDP-forming), EC 2.4.1.15
   D-Glucose 6-phosphate + UDPglucose => H+ + Alpha,alpha'-Trehalose 6-phosphate + UDP  (cytosol)
   Genes: WP_083450489.1

10. Trehalose-6-phosphate hydrolase, EC 3.2.1.93
   H2O + Alpha,alpha'-Trehalose 6-phosphate => D-Glucose 6-phosphate + D-Glucose  (cytosol)
   Genes: WP_052597268.1

11. Trehalose-phosphatase, EC 3.1.3.12
   H2O + Alpha,alpha'-Trehalose 6-phosphate => Phosphate + Trehalose  (cytosol)
   Genes: WP_052590782.1 and WP_083450542.1

12. Maltose trehalose isomerase, EC 5.4.99.16
   Trehalose <=> Maltose  (cytosol)
   Genes: WP_052597269.1

13. Amylomaltase (maltotriose), EC 2.4.1.25
   Maltose + Maltotriose => D-Glucose + Maltotetraose  (cytosol)
   Genes: WP_052593898.1

14. Amylomaltase (maltotetraose), EC 2.4.1.25
   Maltose + Maltotetraose => D-Glucose + Maltopentaose  (cytosol)
   Genes: WP_052593898.1

15. Amylomaltase (maltopentaose), EC 2.4.1.25
   Maltose + Maltopentaose => D-Glucose + Maltohexaose  (cytosol)
   Genes: WP_052593898.1

16. Amylomaltase (maltohexaose), EC 2.4.1.25
   Maltose + Maltohexaose => D-Glucose + Maltoheptaose  (cytosol)
   Genes: WP_052593898.1

17. Maltodextrin glucosidase (maltoheptaose), EC 3.2.1.20
   H2O + Maltoheptaose => D-Glucose + Maltohexaose  (cytosol)
   Genes: WP_052596681.1 or WP_083450594.1

18. Maltodextrin glucosidase (maltohexaose), EC 3.2.1.20
   H2O + Maltohexaose => D-Glucose + Maltopentaose  (cytosol)
   Genes: WP_052596681.1 or WP_083450594.1

19. Maltodextrin glucosidase (maltopentaose), EC 3.2.1.74
   H2O + Maltopentaose => D-Glucose + Maltotetraose  (cytosol)
   Genes: WP_052596681.1 or WP_083450594.1

20. Maltodextrin glucosidase (maltotetraose)
   H2O + Maltotetraose => D-Glucose + Maltotriose  (cytosol)
   Genes: WP_052596681.1 or WP_083450594.1

21. Maltodextrin glucosidase (maltotriose), EC 3.2.1.20
   H2O + Maltotriose => D-Glucose + Maltose  (cytosol)
   Genes: WP_052596681.1 or WP_083450594.1

22. Maltooligosyltrehalose synthase (maltotetraose)
   Maltotetraose => Maltosyltrehalose  (cytosol)

23. Maltooligosyltrehalose trehalohydrolase (maltosyltrehalose)
   H2O + Maltosyltrehalose => Maltose + Trehalose  (cytosol)
   Genes: WP_083449980.1

24. Maltooligosyltrehalose synthase (maltopentaose)
   Maltopentaose => Maltotriosyltrehalose  (cytosol)

25. Maltooligosyltrehalose trehalohydrolase (maltotriosyltrehalose)
   H2O + Maltotriosyltrehalose => Maltotriose + Trehalose  (cytosol)
   Genes: WP_083449980.1

26. Maltooligosyltrehalose synthase (maltohexaose)
   Maltohexaose => Maltotetraosyltrehalose  (cytosol)

27. Maltooligosyltrehalose trehalohydrolase (maltotetraosyltrehalose)
   H2O + Maltotetraosyltrehalose => Maltotetraose + Trehalose  (cytosol)
   Genes: WP_083449980.1

28. Maltooligosyltrehalose synthase (maltoheptaose)
   Maltoheptaose => Maltopentaosyltrehalose  (cytosol)

29. Maltooligosyltrehalose trehalohydrolase (maltopentaosyltrehalose)
   H2O + Maltopentaosyltrehalose => Maltopentaose + Trehalose  (cytosol)
   Genes: WP_083449980.1

30. N-acetylmuramate 6-phosphate hydrolase, EC 4.2.1.126
   N-acetylmuramate 6-phosphate + H2O => N-Acetyl-D-glucosamine 6-phosphate + D-Lactate  (cytosol)
   Genes: WP_052589330.1

31. N-acetylglucosamine-6-phosphate deacetylase, EC 3.5.1.25
   N-Acetyl-D-glucosamine 6-phosphate + H2O => Acetate + D-Glucosamine 6-phosphate  (cytosol)
   Genes: WP_052595133.1

32. Glucosamine-6-phosphate deaminase, EC 3.5.99.6
   D-Glucosamine 6-phosphate + H2O => D-Fructose 6-phosphate + Ammonium  (cytosol)
   Genes: WP_052589543.1

33. Mannose-6-phosphate isomerase, EC 5.3.1.8
   D-Mannose 6-phosphate <=> D-Fructose 6-phosphate  (cytosol)
   Genes: WP_052590741.1

34. N-acetylmannosamine 6-phosphate epimerase, EC 5.1.3.9
   N-Acetyl-D-mannosamine 6-phosphate <=> N-Acetyl-D-glucosamine 6-phosphate  (cytosol)

35. Alcohol dehydrogenase (methanol), EC 1.1.1.244
   Methanol + Nicotinamide adenine dinucleotide <=> Formaldehyde + H+ + Nicotinamide adenine dinucleotide - reduced  (cytosol)
   Genes: WP_052596688.1

36. Alcohol dehydrogenase (glycerol), EC 1.1.1.72
   D-Glyceraldehyde + H+ + Nicotinamide adenine dinucleotide - reduced <=> Glycerol + Nicotinamide adenine dinucleotide  (cytosol)
   Genes: WP_052593073.1 or WP_052596688.1

37. Glycerol kinase, EC 2.7.1.30
   ATP + Glycerol => ADP + Glycerol 3-phosphate + H+  (cytosol)
   Genes: WP_052595945.1

38. Alcohol dehydrogenase (butanol), EC 1.1.1, 1.1.1.-
   Nicotinamide adenine dinucleotide + Butanol <=> Butanal + H+ + Nicotinamide adenine dinucleotide - reduced  (cytosol)
   Genes: WP_052596688.1

39. Aldehyde dehydrogenase (butanal, NAD)
   Butanal + H2O + Nicotinamide adenine dinucleotide => Butyrate (n-C4:0) + 2 H+ + Nicotinamide adenine dinucleotide - reduced  (cytosol)
   Genes: WP_052591396.1

40. Aldehyde dehydrogenase (phenylacetaldehyde, NAD), EC 1.2.1.5
   H2O + Nicotinamide adenine dinucleotide + Phenylacetaldehyde <=> 2 H+ + Nicotinamide adenine dinucleotide - reduced + Phenylacetic acid  (cytosol)
   Genes: WP_052591592.1 or WP_083450206.1

41. Phenylacetate-CoA ligase, EC 6.2.1.30
   ATP + Coenzyme A + Phenylacetic acid => AMP + Phenylacetyl-CoA + Diphosphate  (cytosol)
   Genes: WP_052596150.1

42. Ring 1,2-phenylacetyl-CoA epoxidase (NADPH)
   H+ + Nicotinamide adenine dinucleotide phosphate - reduced + O2 + Phenylacetyl-CoA => H2O + Nicotinamide adenine dinucleotide phosphate + Ring 1,2-epoxyphenylacetyl-CoA  (cytosol)
   Genes: WP_052593789.1 and WP_052593791.1 and WP_052597221.1 and WP_083450265.1 and WP_083450266.1

43. Ring 1,2-epoxyphenylacetyl-CoA isomerase (oxepin-CoA forming)
   Ring 1,2-epoxyphenylacetyl-CoA <=> 2-oxepin-2(3H)-ylideneacetyl-CoA  (cytosol)
   Genes: WP_052594481.1

44. Oxepin-CoA hydrolase/ 3-oxo-5,6-dehydrosuberyl-CoA semialdehyde dehydrogenase (NADP+)
   2-oxepin-2(3H)-ylideneacetyl-CoA + 2 H2O + Nicotinamide adenine dinucleotide phosphate => 3-oxo-5,6-dehydrosuberyl-CoA + 2 H+ + Nicotinamide adenine dinucleotide phosphate - reduced  (cytosol)

45. 3-oxo-5,6-dehydrosuberyl-CoA thiolase, EC 2.3.1.223
   3-oxo-5,6-dehydrosuberyl-CoA + Coenzyme A => 2,3-dehydroadipyl-CoA + Acetyl-CoA  (cytosol)
   Genes: WP_052594481.1 and WP_052595224.1

46. 2,3-dehydroadipyl-CoA hydratase, EC 4.2.1.17
   2,3-dehydroadipyl-CoA + H2O <=> (3S)-3-Hydroxyadipyl-CoA  (cytosol)
   Genes: WP_052593114.1 or WP_083450389.1

47. 3-hydroxyadipyl-CoA dehydrogenase (NAD+), EC 1.1.1.35
   (3S)-3-Hydroxyadipyl-CoA + Nicotinamide adenine dinucleotide <=> H+ + Nicotinamide adenine dinucleotide - reduced + 3-Oxoadipyl-CoA  (cytosol)
   Genes: WP_052596146.1

48. Aldehyde dehydrogenase (propanal, NADP)
   H2O + Nicotinamide adenine dinucleotide phosphate + Propanal => 2 H+ + Nicotinamide adenine dinucleotide phosphate - reduced + Propionate (n-C3:0)  (cytosol)
   Genes: WP_052591230.1

49. Allantoate amidohydrolase, EC 3.5.3.9
   Allantoate + 2 H+ + 2 H2O => CO2 + 2 Ammonium + (-)-Ureidoglycolate  (cytosol)
   Genes: WP_052596557.1

50. N-acetyl-D-mannosamine kinase, EC 2.7.1.60
   N-Acetyl-D-mannosamine + ATP => N-Acetyl-D-mannosamine 6-phosphate + ADP + H+  (cytosol)
   Genes: WP_083449801.1

51. 6-phospho-beta-glucosidase
   H2O + 6pgg c => D-Glucose 6-phosphate + D-Glucose  (cytosol)
   Genes: WP_052589246.1 or WP_052594100.1

52. Deoxyribokinase, EC 2.7.1.15
   ATP + Deoxyribose => 2-Deoxy-D-ribose 5-phosphate + ADP + H+  (cytosol)
   Genes: WP_052593041.1

53. Deoxyribose-phosphate aldolase, EC 4.1.2.4
   2-Deoxy-D-ribose 5-phosphate => Acetaldehyde + Glyceraldehyde 3-phosphate  (cytosol)
   Genes: WP_052591397.1

54. Aldehyde dehydrogenase (acetaldehyde, NAD), EC 1.2.1.5
   Acetaldehyde + H2O + Nicotinamide adenine dinucleotide => Acetate + 2 H+ + Nicotinamide adenine dinucleotide - reduced  (cytosol)
   Genes: WP_052591230.1 or WP_052591396.1 or WP_052593257.1

55. Aldehyde dehydrogenase (acetaldehyde, NADP), EC 1.2.1.5
   Acetaldehyde + H2O + Nicotinamide adenine dinucleotide phosphate => Acetate + 2 H+ + Nicotinamide adenine dinucleotide phosphate - reduced  (cytosol)
   Genes: WP_052591230.1

56. D(-)-tartrate dehydratase, EC 4.2.1.81
   D-tartrate => H2O + Oxaloacetate  (cytosol)
   Genes: WP_052594642.1

57. 2-methylcitrate synthase, EC 2.3.3.5
   H2O + Oxaloacetate + Propanoyl-CoA => 2-Methylcitrate + Coenzyme A + H+  (cytosol)

58. Formyl-CoA Transferase, EC 2.8.3.16
   Formyl-CoA + Oxalate <=> Formate + Oxalyl-CoA  (cytosol)
   Genes: WP_052589965.1

59. Fructose-1-phosphate kinase, EC 2.7.1.56
   ATP + D-Fructose 1-phosphate => ADP + D-Fructose 1,6-bisphosphate + H+  (cytosol)
   Genes: WP_052589541.1

60. A-galactosidase (melibiose), EC 3.2.1.22
   H2O + Melibiose => D-Galactose + D-Glucose  (cytosol)
   Genes: WP_052591788.1 or WP_083450594.1

61. Galactokinase, EC 2.7.1.6
   ATP + D-Galactose <=> ADP + Alpha-D-Galactose 1-phosphate + H+  (cytosol)
   Genes: WP_052596221.1

62. Glycolate oxidase
   Glycolate + Ubiquinone-8 => Glyoxylate + Ubiquinol-8  (cytosol)
   Genes: WP_083450270.1 or (WP_052591916.1 and WP_052591918.1 and WP_052596947.1)

63. Glycolate oxidase
   Glycolate + Menaquinone 8 => Glyoxylate + Menaquinol 8  (cytosol)
   Genes: WP_083450270.1 or (WP_052591916.1 and WP_052591918.1 and WP_052596947.1)

64. Glycolate oxidase
   2-Demethylmenaquinone 8 + Glycolate => 2-Demethylmenaquinol 8 + Glyoxylate  (cytosol)
   Genes: WP_083450270.1 or (WP_052591916.1 and WP_052591918.1 and WP_052596947.1)

65. Glucuronate isomerase (D-glucuronate), EC 5.3.1.12
   D-Glucuronate <=> D-Fructuronate  (cytosol)

66. Mannonate oxidoreductase, EC 1.1.1.57
   D-Mannonate + Nicotinamide adenine dinucleotide <=> D-Fructuronate + H+ + Nicotinamide adenine dinucleotide - reduced  (cytosol)
   Genes: WP_083450148.1

67. Hydroxypyruvate isomerase, EC 5.3.1.22
   Hydroxypyruvate <=> 2-Hydroxy-3-oxopropanoate  (cytosol)
   Genes: WP_052589228.1

68. Hydroxypyruvate reductase (NADH), EC 1.1.1.81
   H+ + Hydroxypyruvate + Nicotinamide adenine dinucleotide - reduced => (R)-Glycerate + Nicotinamide adenine dinucleotide  (cytosol)
   Genes: WP_052589373.1 or WP_052592799.1

69. Ketoinositol reductase
   Myo-Inositol + Nicotinamide adenine dinucleotide phosphate <=> H+ + Nicotinamide adenine dinucleotide phosphate - reduced + 2-Inosose  (cytosol)
   Genes: WP_052592998.1

70. B-galactosidase, EC 3.2.1.23
   H2O + Lactose => D-Galactose + D-Glucose  (cytosol)
   Genes: WP_052594273.1

71. B-galactosidase, EC 3.2.1.23
   H2O + Lactose => D-Galactose + D-Glucose  (periplasm)
   Genes: WP_052589196.1

72. Methylmalonyl-CoA mutase, EC 5.4.99.2
   Succinyl-CoA => (R)-Methylmalonyl-CoA  (cytosol)
   Genes: (WP_052591264.1 and WP_052594156.1) or (WP_052592003.1 and WP_083450136.1)

73. Methylmalonyl-CoA epimerase, EC 5.1.99.1
   (R)-Methylmalonyl-CoA <=> (S)-Methylmalonyl-CoA  (cytosol)
   Genes: WP_052589158.1 or WP_052597274.1

74. Methylmalonyl-CoA decarboxylase, EC 4.1.1.9
   H+ + (S)-Methylmalonyl-CoA => CO2 + Propanoyl-CoA  (cytosol)

75. D-mannonate hydrolyase, EC 4.2.1.8
   D-Mannonate => 2-Dehydro-3-deoxy-D-gluconate + H2O  (cytosol)

76. Phosphomannomutase, EC 5.4.2.8
   D-Mannose 1-phosphate <=> D-Mannose 6-phosphate  (cytosol)
   Genes: WP_052591426.1 or WP_052594690.1 or WP_052596829.1

77. Mannose 6-phosphate phosphatase
   H2O + D-Mannose 6-phosphate => D-Mannose + Phosphate  (cytosol)
   Genes: WP_052592266.1

78. Hexokinase (D-mannose:ATP), EC 2.7.1.7
   ATP + D-Mannose => ADP + H+ + D-Mannose 6-phosphate  (cytosol)

79. Ribokinase, EC 2.7.1.15
   ATP + D-Ribose => ADP + H+ + Alpha-D-Ribose 5-phosphate  (cytosol)
   Genes: WP_052589692.1 or WP_052591649.1 or WP_052593041.1

80. L-rhamnose isomerase, EC 5.3.1.14
   L-Rhamnose <=> L-Rhamnulose  (cytosol)
   Genes: WP_052589227.1

81. Rhamnulokinase, EC 2.7.1.5
   ATP + L-Rhamnulose => ADP + H+ + L-Rhamnulose 1-phosphate  (cytosol)
   Genes: WP_052589233.1

82. Rhamnulose-1-phosphate aldolase, EC 4.1.2.19
   L-Rhamnulose 1-phosphate <=> Dihydroxyacetone phosphate + L-Lactaldehyde  (cytosol)

83. Lactaldehyde dehydrogenase, EC 1.2.1.22
   H2O + L-Lactaldehyde + Nicotinamide adenine dinucleotide => 2 H+ + L-Lactate + Nicotinamide adenine dinucleotide - reduced  (cytosol)
   Genes: WP_052591230.1 or WP_052591396.1

84. Sucrose hydrolyzing enzyme, EC 3.2.1.48
   H2O + Sucrose => D-Fructose + D-Glucose  (cytosol)

85. Hexokinase (D-fructose:ATP), EC 2.7.1.4
   ATP + D-Fructose => ADP + D-Fructose 6-phosphate + H+  (cytosol)
   Genes: WP_052594631.1

86. Taurine dioxygenase, EC 1.14.11.17
   2-Oxoglutarate + O2 + Taurine => Aminoacetaldehyde + CO2 + H+ + Sulfite + Succinate  (cytosol)
   Genes: WP_052594423.1

87. UDPglucose 4-epimerase, EC 5.1.3.2
   UDPglucose <=> UDPgalactose  (cytosol)
   Genes: WP_052590358.1 or WP_052591008.1 or WP_052591508.1 or WP_052595050.1 or WP_052595266.1 or WP_052596156.1 or WP_083450053.1

88. 3-methyl-2-oxopentanoate dehydrogenase (ferredoxin)
   (S)-3-Methyl-2-oxopentanoate + Coenzyme A + Ferredoxin (oxidized form 4:2) <=> CO2 + H+ + 2-Methylbutanoyl-CoA + Ferredoxin (reduced form 4:2)  (cytosol)

89. Xylose isomerase, EC 5.3.1.5
   D-Xylose <=> D-Xylulose  (cytosol)

90. Xylulokinase, EC 2.7.1.17
   ATP + D-Xylulose => ADP + H+ + D-Xylulose 5-phosphate  (cytosol)
   Genes: WP_052591869.1 or WP_052592214.1

Genes: WP_083450247.1, WP_052596029.1, WP_052589246.1, WP_052594100.1, WP_052589330.1, WP_052595133.1, WP_052596688.1, WP_052593073.1, WP_052591592.1, WP_083450206.1, WP_052591230.1, WP_052591396.1, WP_052593257.1, WP_052596557.1, WP_052593898.1, WP_083449801.1, WP_052593114.1, WP_083450389.1, WP_052593041.1, WP_052591397.1, WP_052594642.1, WP_052589965.1, WP_052589541.1, WP_052589543.1, WP_052596221.1, WP_052591788.1, WP_083450594.1, WP_083450270.1, WP_052591916.1, WP_052591918.1, WP_052596947.1, WP_052595945.1, WP_052595343.1, WP_052596146.1, WP_052594631.1, WP_052589228.1, WP_052589373.1, WP_052592799.1, WP_052592998.1, WP_052594273.1, WP_052589196.1, WP_052590741.1, WP_083450148.1, WP_052594893.1, WP_052596681.1, WP_052589158.1, WP_052597274.1, WP_052591264.1, WP_052594156.1, WP_052592003.1, WP_083450136.1, WP_052592266.1, WP_083449980.1, WP_052597269.1, WP_052594481.1, WP_052595224.1, WP_052593789.1, WP_052593791.1, WP_052597221.1, WP_083450265.1, WP_083450266.1, WP_052596150.1, WP_052590301.1, WP_052594136.1, WP_052591426.1, WP_052594690.1, WP_052596829.1, WP_052589692.1, WP_052591649.1, WP_052589227.1, WP_052589233.1, WP_052594423.1, WP_052597268.1, WP_052590782.1, WP_083450542.1, WP_083450489.1, WP_052590358.1, WP_052591008.1, WP_052591508.1, WP_052595050.1, WP_052595266.1, WP_052596156.1, WP_083450053.1, WP_052591869.1, WP_052592214.1

Subsystem: Alternate Carbon Metabolism